A KEGG organism pathway
Organism: Alistipes finegoldii (Prokaryotes > Bacteria > Bacteroidota > Alistipes)
Projected from a reference pathway through KEGG orthologs, so not all of it need apply to this organism.

Genes:
  Alfi_2845: molecular chaperone DnaK [K04043]
  Alfi_0947: chaperonin GroL [K04077; EC 5.6.1.7]
  Alfi_3105: molecular chaperone HtpG [K04079]
  Alfi_0782: tRNA Met [K14230]
  Alfi_2033: tRNA Met [K14230]
  Alfi_2105: tRNA Met [K14230]
  Alfi_2974: tRNA Met [K14230]

The pathway described above: Integrated stress response (ISR) signaling pathway - Alistipes finegoldii
KEGG pathway afd04156
Class: Cellular Processes > Cell growth and death
